One subsystem of EMBL GEMs Maribacter arcticus DSM 23546, a genome-scale metabolic model of Maribacter arcticus DSM 23546: 5 reactions and 2 genes.
The model file names no subsystems; reactions are grouped by the subsystem or pathway that their identifiers have in BiGG, VMH, KEGG or MetaCyc, so a group may be only a fragment of its pathway.

- FADH2 + O2 + 4-Hydroxyphenylacetate -> FAD + H2O + 3-4-Dihydroxyphenylacetate in the cytosol. 4 hydroxyphenylacetate 3 monooxygenase FADH2 (EC 1.14.14.9), no gene assigned.
- O2 + 3-4-Dihydroxyphenylacetate -> H+ + 2-Hydroxy-5-carboxymethylmuconate-Semialdehyde in the cytosol. 3 4 dihydroxyphenylacetate 2 3 dioxygenase (EC 1.13.11.15), no gene assigned.
- H2O + NAD+ + 2-Hydroxy-5-carboxymethylmuconate-Semialdehyde -> 2 H+ + NADH + 5-Carboxymethyl-2-hydroxymuconate in the cytosol. 4 carboxy 2 hydroxymuconate 6 semialdehyde dehydrogenase (EC 1.2.1.60), no gene assigned.
- 5-Carboxymethyl-2-hydroxymuconate -> 5-Carboxy-2-oxohept-3-enedioate in the cytosol. 5 carboxymethyl 2 hydroxymuconate delta isomerase (EC 5.3.3.10), encoded by WP_079512431.1.
- H+ + 5-Carboxy-2-oxohept-3-enedioate -> CO2 + 2-Hydroxyhepta-2-4-dienedioate in the cytosol. 5 carboxy 2 oxohept 3 enedioate decarboxylation, encoded by WP_079510605.1.

Genes: WP_079512431.1, WP_079510605.1

Subsystem: 4 hydroxyphenylacetate catabolism